A KEGG organism pathway
Organism: Francisella frigiditurris (Prokaryotes > Bacteria > other Gammaproteobacteria > Francisella)
The steps and any description are KEGG's general ones. This genome's genes are matched to them by orthology.

[Reaction sequence 1 (genes listed for only part of it)]
1. D-Glucose 1-phosphate => UDP-glucose. UTP + D-Glucose 1-phosphate <=> Diphosphate + UDP-glucose (R00289, EC 2.7.7.9). Catalysed by UTP--glucose-1-phosphate uridylyltransferase: galU (KX01_1315).
2. UDP-glucose => Amylose. Reaction R00292. No gene is listed for this step.
3. From the substrate of step 1: D-Glucose 1-phosphate => ADP-glucose. ATP + D-Glucose 1-phosphate <=> Diphosphate + ADP-glucose (R00948, EC 2.7.7.27). Catalysed by glucose-1-phosphate adenylyltransferase: glgC (KX01_983).
4. ADP-glucose => Amylose. ADP-glucose + Amylose <=> ADP + Amylose (R02421, EC 2.4.1.21). Catalysed by starch synthase: glgA (KX01_984).
5. Amylose <=> Starch (R02110, EC 2.4.1.18). Catalysed by 1,4-alpha-glucan branching enzyme: glgB (KX01_981).

[Reaction sequence 2]
1. Starch => D-Glucose 1-phosphate. Starch + Orthophosphate <=> Amylose + D-Glucose 1-phosphate (R02111, EC 2.4.1.1). Catalysed by glycogen phosphorylase: glgP (KX01_985); 4-alpha-glucanotransferase: malQ (KX01_986); pullulanase: pulA (KX01_980).
2. D-Glucose 1-phosphate <=> D-Glucose 6-phosphate (R08639, EC 5.4.2.2). Catalysed by phosphoglucomutase: pgm (KX01_982).

[Further reactions]
  D-Glucose => D-Glucose 6-phosphate. ATP + D-Glucose <=> ADP + D-Glucose 6-phosphate (R00299, EC 2.7.1.2). Catalysed by glucokinase: glk (KX01_2); glucokinase: KX01_1270, KX01_872.
  alpha,alpha-Trehalose => D-Glucose. alpha,alpha-Trehalose + H2O <=> 2 D-Glucose (R00010, EC 3.2.1.28). Catalysed by alpha,alpha-trehalase: KX01_360.
  D-Glucose 6-phosphate <=> D-Fructose 6-phosphate (R00771, EC 5.3.1.9). Catalysed by glucose-6-phosphate isomerase: pgi (KX01_1832).
  Cellobiose => D-Glucose. Cellobiose + H2O <=> 2 D-Glucose (R00306, EC 3.2.1.21). Catalysed by beta-glucosidase: KX01_1241.
  Cellodextrin => Cellobiose + D-Glucose. Cellodextrin + (n-2) H2O <=> (n-2) D-Glucose + Cellobiose (R02887, EC 3.2.1.21). Catalysed by beta-glucosidase: KX01_1241.
  Maltose => D-Glucose. Maltose + H2O <=> 2 D-Glucose (R00028, EC 3.2.1.20). Catalysed by alpha-glucosidase: KX01_1376.
  Maltose => D-Glucose + Amylose. Amylose + n D-Glucose <=> n Maltose (R05196, EC 2.4.1.25). Catalysed by 4-alpha-glucanotransferase: malQ.
  Sucrose => D-Glucose + D-Fructose. Sucrose + H2O <=> D-Fructose + D-Glucose (R00801, EC 3.2.1.20). Catalysed by alpha-glucosidase: KX01_1376.
  beta-D-Glucoside => D-Glucose. beta-D-Glucoside + H2O <=> D-Glucose + ROH (R03527, EC 3.2.1.21). Catalysed by beta-glucosidase: KX01_1241.

This pathway is Starch and sucrose metabolism - Francisella frigiditurris.
KEGG pathway frc00500
Class: Metabolism > Carbohydrate metabolism

[Modules complete in this genome]
  Glycogen degradation, glycogen => glucose-6P (M00855)
  Glycogen biosynthesis, glucose-1P => glycogen/starch (M00854)
